Creatine biosynthesis in Neurospora crassa OR74A

Class: Amine and polyamine biosynthesis. Proteins placed by automatic annotation (unreviewed entries).

Other members. Genes: amt (NCU07176, Q1K5W2)
